Organism: Sphingomonas guangdongensis. Proteins placed by automatic annotation (unreviewed entries).

Sub-pathway: L-leucine from 3-methyl-2-oxobutanoate
Step 1 of 4: 2-isopropylmalate synthase (EC 2.3.3.13). Genes: leuA (SAMN06297144_2315, A0A285QZB1)
  3-methyl-2-oxobutanoate + acetyl-CoA + H2O = (2S)-2-isopropylmalate + CoA + H(+) [RHEA:21524]
Step 2 of 4: 3-isopropylmalate dehydratase (EC 4.2.1.33). Genes: leuC (SAMN06297144_2475, A0A285QZL5), leuD (SAMN06297144_2476, A0A285QZQ5)
  (2R,3S)-3-isopropylmalate = (2S)-2-isopropylmalate [RHEA:32287]
Step 3 of 4: 3-isopropylmalate dehydrogenase (EC 1.1.1.85). Genes: leuB (SAMN06297144_3483, A0A285R7H3)
  (2R,3S)-3-isopropylmalate + NAD(+) = 4-methyl-2-oxopentanoate + CO2 + NADH [RHEA:32271]
Step 4 of 4: branched-chain-amino-acid transaminase (EC 2.6.1.42). Genes: SAMN06297144_0013 (A0A285QAG9)
  L-valine + 2-oxoglutarate = 3-methyl-2-oxobutanoate + L-glutamate [RHEA:24813]
  L-leucine + 2-oxoglutarate = 4-methyl-2-oxopentanoate + L-glutamate [RHEA:18321]
  L-isoleucine + 2-oxoglutarate = (S)-3-methyl-2-oxopentanoate + L-glutamate [RHEA:24801]

Pathway: L-leucine biosynthesis (amino-acid biosynthesis) in Sphingomonas guangdongensis.
